Thiamine diphosphate biosynthesis in Deinococcus cellulosilyticus NBRC 106333 = KACC 11606

Class: Cofactor biosynthesis. Proteins placed by automatic annotation (unreviewed entries).

Sub-pathway: thiamine phosphate from 4-amino-2-methyl-5-diphosphomethylpyrimidine and 4-methyl-5-(2-phosphoethyl)-thiazole
Step 1 of 1: thiamine phosphate synthase (EC 2.5.1.3). Genes: thiE (DC3_37120, A0A511N6I8)
  2-[(2R,5Z)-2-carboxy-4-methylthiazol-5(2H)-ylidene]ethyl phosphate + 4-amino-2-methyl-5-(diphosphooxymethyl)pyrimidine + 2 H(+) = thiamine phosphate + CO2 + diphosphate [RHEA:47844]
  4-methyl-5-(2-phosphooxyethyl)-thiazole + 4-amino-2-methyl-5-(diphosphooxymethyl)pyrimidine + H(+) = thiamine phosphate + diphosphate [RHEA:22328]
  2-(2-carboxy-4-methylthiazol-5-yl)ethyl phosphate + 4-amino-2-methyl-5-(diphosphooxymethyl)pyrimidine + 2 H(+) = thiamine phosphate + CO2 + diphosphate [RHEA:47848]

Not placed at a step:
Member: phosphomethylpyrimidine synthase (EC 4.1.99.17). Genes: thiC (DC3_37130, A0A511N6I7)
  5-amino-1-(5-phospho-beta-D-ribosyl)imidazole + S-adenosyl-L-methionine = 4-amino-2-methyl-5-(phosphooxymethyl)pyrimidine + CO + 5'-deoxyadenosine + formate + L-methionine + 3 H(+) [RHEA:24840]
Member: thiazole synthase (EC 2.8.1.10). Genes: thiG (DC3_37100, A0A511N5E0)
  [ThiS sulfur-carrier protein]-C-terminal-Gly-aminoethanethioate + 2-iminoacetate + 1-deoxy-D-xylulose 5-phosphate = [ThiS sulfur-carrier protein]-C-terminal Gly-Gly + 2-[(2R,5Z)-2-carboxy-4-methylthiazol-5(2H)-ylidene]ethyl phosphate + 2 H2O + H(+) [RHEA:26297]
